Protoporphyrin-IX biosynthesis in Rivihabitans pingtungensis

Class: Porphyrin-containing compound metabolism. Proteins placed by automatic annotation (unreviewed entries).

Sub-pathway: 5-aminolevulinate from L-glutamyl-tRNA(Glu)
Step 1 of 2: glutamyl-tRNA reductase (EC 1.2.1.70). Genes: hemA (DFR34_11362, A0A318KXU2)
  (S)-4-amino-5-oxopentanoate + tRNA(Glu) + NADP(+) = L-glutamyl-tRNA(Glu) + NADPH + H(+) [RHEA:12344]
Step 2 of 2: glutamate-1-semialdehyde 2,1-aminomutase (EC 5.4.3.8). Genes: hemL (DFR34_10863, A0A318KRC8)
  (S)-4-amino-5-oxopentanoate = 5-aminolevulinate [RHEA:14265]

Sub-pathway: coproporphyrinogen-III from 5-aminolevulinate
Step 1 of 4: porphobilinogen synthase (EC 4.2.1.24). Genes: DFR34_10283 (A0A318KWK9)
  2 5-aminolevulinate = porphobilinogen + 2 H2O + H(+) [RHEA:24064]
Step 2 of 4: hydroxymethylbilane synthase (EC 2.5.1.61). Genes: hemC (DFR34_11368, A0A318KJU9)
  4 porphobilinogen + H2O = hydroxymethylbilane + 4 NH4(+) [RHEA:13185]
Step 4 of 4: uroporphyrinogen decarboxylase (EC 4.1.1.37). Genes: hemE (DFR34_103117, A0A318KYQ0)
  uroporphyrinogen III + 4 H(+) = coproporphyrinogen III + 4 CO2 [RHEA:19865]

Sub-pathway: protoporphyrinogen-IX from coproporphyrinogen-III (AdoMet route)
Step 1 of 1: coproporphyrinogen dehydrogenase (EC 1.3.98.3). Genes: DFR34_10460 (A0A318KRC3)
  coproporphyrinogen III + 2 S-adenosyl-L-methionine = protoporphyrinogen IX + 2 5'-deoxyadenosine + 2 L-methionine + 2 CO2 [RHEA:15425]

Sub-pathway: protoporphyrinogen-IX from coproporphyrinogen-III (O2 route)
Step 1 of 1: coproporphyrinogen oxidase (EC 1.3.3.3). Genes: hemF (DFR34_11129, A0A318L9Q5)
  coproporphyrinogen III + O2 + 2 H(+) = protoporphyrinogen IX + 2 CO2 + 2 H2O [RHEA:18257]

Sub-pathway: protoporphyrin-IX from protoporphyrinogen-IX
Step 1 of 1. Genes: DFR34_10865 (A0A318KMB6)
  protoporphyrinogen IX + 3 A = protoporphyrin IX + 3 AH2 [RHEA:62000]
